Organism: Cohnella cholangitidis. Proteins placed by automatic annotation (unreviewed entries).

Member: glucuronate isomerase (EC 5.3.1.12). Genes: uxaC (FPL14_21630, A0A7G5C2Q2)
  D-glucuronate = D-fructuronate [RHEA:13049]
  aldehydo-D-galacturonate = keto-D-tagaturonate [RHEA:27702]
Member: mannonate dehydratase (EC 4.2.1.8). Genes: FPL14_01395 (A0A7G5BSS1)
  D-mannonate = 2-dehydro-3-deoxy-D-gluconate + H2O [RHEA:20097]
Member: glucuronate isomerase (EC 5.3.1.12). Genes: uxaC (FPL14_24600, A0A7G5C463)
  aldehydo-D-galacturonate = keto-D-tagaturonate [RHEA:27702]
  D-glucuronate = D-fructuronate [RHEA:13049]

Pathway: pentose and glucuronate interconversion (carbohydrate metabolism) in Cohnella cholangitidis.
